UMP biosynthesis via de novo pathway in Amnibacterium setariae

Class: Pyrimidine metabolism. Proteins placed by automatic annotation (unreviewed entries).

Sub-pathway: (S)-dihydroorotate from bicarbonate
Step 1 of 3: carbamoyl-phosphate synthase (glutamine-hydrolyzing) (EC 6.3.5.5); glutaminase (EC 3.5.1.2). Genes: carA (D1781_10985, A0A3A1TUX3)
  hydrogencarbonate + L-glutamine + 2 ATP + H2O = carbamoyl phosphate + L-glutamate + 2 ADP + phosphate + 2 H(+) [RHEA:18633]
  L-glutamine + H2O = L-glutamate + NH4(+) [RHEA:15889]
Step 1 of 3: carbamoyl-phosphate synthase (glutamine-hydrolyzing) (EC 6.3.5.5); carbamoyl-phosphate synthase (ammonia) (EC 6.3.4.16). Genes: carB (D1781_10980, A0A3A1TWU2)
  hydrogencarbonate + L-glutamine + 2 ATP + H2O = carbamoyl phosphate + L-glutamate + 2 ADP + phosphate + 2 H(+) [RHEA:18633]
  hydrogencarbonate + NH4(+) + 2 ATP = carbamoyl phosphate + 2 ADP + phosphate + 2 H(+) [RHEA:18029]
Step 2 of 3: aspartate carbamoyltransferase (EC 2.1.3.2). Genes: pyrB (D1781_11000, A0A3A1TZC7)
  carbamoyl phosphate + L-aspartate = N-carbamoyl-L-aspartate + phosphate + H(+) [RHEA:20013]
Step 3 of 3: dihydroorotase (EC 3.5.2.3). Genes: pyrC (D1781_10995, A0A3A1U4X8)
  (S)-dihydroorotate + H2O = N-carbamoyl-L-aspartate + H(+) [RHEA:24296]

Sub-pathway: orotate from (S)-dihydroorotate (quinone route)
Step 1 of 1: dihydroorotate dehydrogenase (quinone) (EC 1.3.5.2). Genes: pyrD (D1781_08925, A0A3A1TZ15)
  (S)-dihydroorotate + a quinone = orotate + a quinol [RHEA:30187]

Sub-pathway: UMP from orotate
Step 1 of 2: orotate phosphoribosyltransferase (EC 2.4.2.10). Genes: pyrE (D1781_01500, A0A3A1U1B7)
  orotidine 5'-phosphate + diphosphate = orotate + 5-phospho-alpha-D-ribose 1-diphosphate [RHEA:10380]
Step 2 of 2: orotidine-5'-phosphate decarboxylase (EC 4.1.1.23). Genes: pyrF (D1781_10975, A0A3A1TW50)
  orotidine 5'-phosphate + H(+) = UMP + CO2 [RHEA:11596]
